Arginine biosynthesis in Pseudopedobacter saltans DSM 12145

Genome GCF_000190735.1 (Bacteroidota); 10 of 12 orthologous groups present.

- ArgA, N-acetylglutamate synthase (COG1246; EC 2.3.1.1): PEDSA_RS07060 (WP_013632477.1, 155 aa)
- ArgB, N-acetylglutamate kinase (COG0548; EC 2.7.2.8): PEDSA_RS16040 (WP_013634213.1, 263 aa)
- ArgC, N-acetyl-gamma-glutamylphosphate reductase (COG0002; EC 1.2.1.38): PEDSA_RS16020 (WP_013634209.1, 344 aa)
- ArgD, Acetylornithine aminotransferase (COG4992; EC 2.6.1.11;EC 2.6.1.17): PEDSA_RS00865 (WP_013631261.1, 397 aa), PEDSA_RS16030 (WP_013634211.1, 376 aa)
- ArgE, Acetylornithine deacetylase (COG0624; EC 3.5.1.16): PEDSA_RS06155 (WP_013632303.1, 457 aa), PEDSA_RS09690 (WP_013632979.1, 481 aa), PEDSA_RS16055 (WP_013634216.1, 355 aa)
- CarA, Carbamoylphosphate synthase small subunit (COG0505; EC 6.3.5.5): PEDSA_RS18055 (WP_013634608.1, 366 aa)
- CarB, Carbamoylphosphate synthase large subunit (COG0458; EC 6.3.5.5): PEDSA_RS15745 (WP_013634156.1, 937 aa)
- ArgF, Ornithine carbamoyltransferase (COG0078; EC 2.1.3.3): PEDSA_RS16035 (WP_013634212.1, 315 aa)
- ArgG, Argininosuccinate synthase (COG0137; EC 6.3.4.5): PEDSA_RS16015 (WP_013634208.1, 398 aa)
- ArgH, Argininosuccinate lyase (COG0165; EC 4.3.2.1): PEDSA_RS16065 (WP_013634218.1, 443 aa)
Not found in this genome: ArgJ (COG1364), ArgD (COG0160)
